(R)-pantothenate biosynthesis in Aspergillus heteromorphus CBS 117.55

Class: Cofactor biosynthesis. Proteins placed by automatic annotation (unreviewed entries).

Sub-pathway: (R)-pantoate from 3-methyl-2-oxobutanoate
Step 1 of 2: 3-methyl-2-oxobutanoate hydroxymethyltransferase (EC 2.1.2.11). Genes: BO70DRAFT_363515 (A0A317VSR6)
  (6R)-5,10-methylene-5,6,7,8-tetrahydrofolate + 3-methyl-2-oxobutanoate + H2O = 2-dehydropantoate + (6S)-5,6,7,8-tetrahydrofolate [RHEA:11824]

Sub-pathway: (R)-pantothenate from (R)-pantoate and beta-alanine
Step 1 of 1: pantoate--beta-alanine ligase (AMP-forming) (EC 6.3.2.1). Genes: BO70DRAFT_334773 (A0A317WIE9)
  (R)-pantoate + beta-alanine + ATP = (R)-pantothenate + AMP + diphosphate + H(+) [RHEA:10912]
